One subsystem of 10181 (GEMsforTrophicLevels), a genome-scale metabolic model of Heterocephalus glaber: 20 reactions and 45 genes.

- O2 + tetrahydrobiopterin + tryptophan -> 4alpha-hydroxytetrahydrobiopterin + 5-hydroxy-L-tryptophan in the cytosol. HMR_4537 (EC 1.14.16.4), encoded by ENSHGLG00000006855 or Tph2.
- 5-hydroxy-L-tryptophan + H+ -> CO2 + serotonin in the cytosol. HMR_4545 (EC 4.1.1.28), encoded by Ddc. PMID 11513473.
- acetyl-CoA + serotonin -> CoA + H+ + N-acetyl-serotonin in the cytosol. HMR_4546 (EC 2.3.1.87), encoded by Aanat.
- N-acetyl-serotonin + SAM -> H+ + melatonin + SAH in the cytosol. HMR_4547 (EC 2.1.1.4), encoded by ENSHGLG00000000347.
- 6-hydroxymelatonin + H+ <-> hydroxide + melatonin in the cytosol. HMR_4548 (EC 1.14.14.1), encoded by Cyp1b1. PMID 12044950.
- hydroxide + melatonin <-> melatonin radical in the cytosol. HMR_4552, no gene assigned. PMID 12044950.
- cyclic-3-hydroxymelatonin + H2O <-> hydroxide + melatonin radical in the cytosol. HMR_4553, no gene assigned. PMID 12044950.
- melatonin + O2 -> formyl-N-acetyl-5-methoxykynurenamine in the cytosol. HMR_4550 (EC 1.13.11.52), encoded by Ido2 or Ido1. PMID 12044950.
- 2 formyl-N-acetyl-5-methoxykynurenamine + H2O2 -> CO2 + formate + H+ + 2 N-acetyl-5-methoxykynuramine in the cytosol. HMR_4551, no gene assigned. PMID 12044950.
- 6-hydroxy-1,2,3,4-tetrahydro-beta-carboline + H2O <-> formaldehyde + serotonin in the cytosol. HMR_4554, no gene assigned. PMID 8891913.
- SAM + serotonin -> H+ + N-methylserotonin + SAH in the cytosol. HMR_4555 (EC 2.1.1.49), encoded by Inmt.
- N-methylserotonin + SAM <-> bufotenine + 2 H+ + SAH in the cytosol. HMR_4556 (EC 2.1.1.49), encoded by Inmt.
- O2 + serotonin -> formyl-5-hydroxykynurenamine in the cytosol. HMR_4557 (EC 1.13.11.52), encoded by Ido2 or Ido1.
- H2O + O2 + serotonin -> 5-hydroxyindoleacetaldehyde + H+ + H2O2 + NH3 in the cytosol. HMR_4558 (EC 1.4.3.4), encoded by Maoa or Maob.
- 5-hydroxyindoleacetaldehyde + H2O + NAD+ -> 5-hydroxyindoleacetate + 2 H+ + NADH in the cytosol. HMR_4559 (EC 1.2.1.3), encoded by ENSHGLG00000003415 or Aldh9a1 or Aldh3a2 or Aldh7a1 or Aldh2. PMID 8155713, 8605195.
- 5-hydroxyindoleacetate + SAM -> 5-methoxyindoleacetate + H+ + SAH in the cytosol. HMR_4564 (EC 2.1.1.4), encoded by ENSHGLG00000000347.
- 5-hydroxyindoleacetaldehyde + H2O + O2 -> 5-hydroxyindoleacetate + H+ + H2O2 in the cytosol. HMR_4560 (EC 1.2.3.1), encoded by Aox1. PMID 11569919, 16143537.
- 5-hydroxyindoleacetaldehyde + H+ + NADPH <-> 5-hydroxytryptophol + NADP+ in the cytosol. HMR_4561 (EC 1.1.1.1), encoded by LOC101717353 or Adhfe1. PMID 10336614.
- 5-hydroxytryptophol + SAM -> 5-methoxytryptophol + H+ + SAH in the cytosol. HMR_4563 (EC 2.1.1.6), encoded by Comt or Lrrc51 or Tomt. PMID 7743212, 11821057.
- 6-hydroxymelatonin-sulfate + H+ <-> 6-hydroxymelatonin + sulfite in the cytosol. HMR_4549 (EC 2.8.2.-), encoded by LOC101708542 or LOC101703600 or LOC101714644 or ENSHGLG00000003311 or Hs6st3 or Ndst1 or Sult4a1 or Chst10 or Chst7 or Hs6st2 or Hs6st1 or Hs2st1 or Chst8 or Chst9 or LOC101697339 or Chst6 or Gal3st3 or ENSHGLG00000013674 or LOC101724519 or Ust or Ndst2 or Chst4 or Chst2.

Genes: ENSHGLG00000006855, Tph2, Ddc, Aanat, ENSHGLG00000000347, Cyp1b1, LOC101708542, LOC101703600, LOC101714644, ENSHGLG00000003311, Hs6st3, Ndst1, Sult4a1, Chst10, Chst7, Hs6st2, Hs6st1, Hs2st1, Chst8, Chst9, LOC101697339, Chst6, Gal3st3, ENSHGLG00000013674, LOC101724519, Ust, Ndst2, Chst4, Chst2, Ido2, Ido1, Inmt, Maoa, Maob, ENSHGLG00000003415, Aldh9a1, Aldh3a2, Aldh7a1, Aldh2, Aox1, LOC101717353, Adhfe1, Comt, Lrrc51, Tomt

Subsystem: Serotonin and melatonin biosynthesis